Acarbose and validamycin biosynthesis - Methanobacterium aridiramus
KEGG pathway mrid00525
Organism: Methanobacterium aridiramus (Prokaryotes > Archaea > Methanobacteriota > Methanobacterium)
Projected from a reference pathway through KEGG orthologs, so not all of it need apply to this organism.
Only part of this genome's gene assignments is listed here.
Class: Metabolism > Biosynthesis of other secondary metabolites

## Reactions
  D-Glucose 1-phosphate => dTDP-glucose. dTTP + D-Glucose 1-phosphate <=> Diphosphate + dTDP-glucose (R02328, EC 2.7.7.24). Catalysed by glucose-1-phosphate thymidylyltransferase: rfbA (FGU46_00040).
